EMBL GEMs Frankia symbiont of Datisca glomerata 4085684: Redox Metabolism
Organism: Frankia symbiont of Datisca glomerata 4085684
5 reactions and 5 genes.
The model file names no subsystems; reactions are grouped by the subsystem or pathway that their identifiers have in BiGG, VMH, KEGG or MetaCyc, so a group may be only a fragment of its pathway.

reaction | equation | compartment | EC | gene rule | PMID
BMNMSHS | Mycothiol (reduced) + Bimane -> 2 H+ + Bimane conjugated mycothiol (mtb) | cytosol | - | - | -
CIGAMS: Cys-1D-myo-inositol 2-deoxy-D-glucopyranoside synthase | ATP + L-Cysteine + 1D-myo-inositol 2-deoxy-D-glucopyranoside -> AMP + 2 H+ + Diphosphate + Cys-1D-myo-inositol 2-deoxy-D-glucopyranoside | cytosol | - | WP_013873604.1 | -
FCOAH2: Formyl coa hydrolase | Formyl-CoA + H2O -> CoA + Formate + H+ | cytosol | 3.1.2.10 | WP_013874203.1 | -
PRDX: Peroxidase (multiple substrates) | Hydrogen peroxide + Methanol -> Formaldehyde + 2 H2O | cytosol | 1.11.1.7 | WP_013874639.1 | -
ALDD1: Aldehyde dehydrogenase  formaldehyde  NAD | Formaldehyde + H2O + NAD+ -> Formate + 2 H+ + NADH | cytosol | 1.2.1.46 | WP_013873184.1 or WP_013873436.1 | -

Genes: WP_013873184.1, WP_013873436.1, WP_013873604.1, WP_013874203.1, WP_013874639.1